Pathway: Ascorbate and aldarate metabolism - Stigmatella aurantiaca
KEGG pathway sur00053
Organism: Stigmatella aurantiaca (Prokaryotes > Bacteria > Myxococcota > Stigmatella)
Projected from a reference pathway through KEGG orthologs, so not all of it need apply to this organism.
Class: Metabolism > Carbohydrate metabolism

Reactions:
* UDP-glucose => UDP-glucuronate. UDP-glucose + H2O + 2 NAD+ <=> UDP-glucuronate + 2 NADH + 2 H+ (R00286, EC 1.1.1.22). Catalysed by UDPglucose 6-dehydrogenase: STAUR_1601.
* L-Ribulose 5-phosphate <=> D-Xylulose 5-phosphate (R05850, EC 5.1.3.4). Catalysed by L-ribulose-5-phosphate 4-epimerase: araD (STAUR_1915).
* D-Glucuronolactone <=> D-Glucarate. D-Glucuronolactone + NAD+ + 2 H2O <=> D-Glucarate + NADH + H+ (R02957, EC 1.2.1.3). Catalysed by aldehyde dehydrogenase (NAD+): STAUR_7780, STAUR_7781.
* 2,5-Dioxopentanoate <=> 2-Oxoglutarate. 2,5-Dioxopentanoate + NADP+ + H2O <=> 2-Oxoglutarate + NADPH + H+ (R00264, EC 1.2.1.3). Catalysed by aldehyde dehydrogenase (NAD+): STAUR_7780, STAUR_7781.
